UDP-alpha-D-xylose biosynthesis in Luteipulveratus halotolerans

Class: Nucleotide-sugar biosynthesis. Proteins placed by automatic annotation (unreviewed entries).

Other members. Genes: VV01_08985 (A0A0L6CI14), VV01_18675 (A0A0L6CLS8)
